One subsystem of EMBL GEMs Leptospira weilii serovar Topaz str LT2116, a genome-scale metabolic model of Leptospira weilii serovar Topaz str LT2116: 23 reactions and 20 genes.
The model file names no subsystems; reactions are grouped by the subsystem or pathway that their identifiers have in BiGG, VMH, KEGG or MetaCyc, so a group may be only a fragment of its pathway.

reaction | equation | compartment | EC | gene rule | PMID
Acetylornithine deacetylase | N2-Acetyl-L-ornithine + H2O => Acetate + Ornithine | cytosol | 3.5.1.16 | - | -
Ornithine carbamoyltransferase | Carbamoyl phosphate + Ornithine <=> L-Citrulline + H+ + Phosphate | cytosol | 2.1.3.3 | WP_004506370.1 | -
Argininosuccinate synthase | L-Aspartate + ATP + L-Citrulline => AMP + N(omega)-(L-Arginino)succinate + H+ + Diphosphate | cytosol | 6.3.4.5 | WP_004508699.1 | -
Argininosuccinate lyase | N(omega)-(L-Arginino)succinate <=> L-Arginine + Fumarate | cytosol | 4.3.2.1 | WP_051058828.1 | -
Ornithine transaminase | 2-Oxoglutarate + Ornithine => L-Glutamate + L-Glutamate 5-semialdehyde | cytosol | 2.6.1.13 | WP_004504830.1 | -
L-glutamate 5-semialdehyde dehydratase (spontaneous) | L-Glutamate 5-semialdehyde => 1-Pyrroline-5-carboxylate + H+ + H2O | cytosol | - | none (spontaneous) | -
Pyrroline-5-carboxylate reductase | 1-Pyrroline-5-carboxylate + 2 H+ + NADPH => NADP+ + L-Proline | cytosol | 1.5.1.2 | WP_004504589.1 | -
Pyrroline-5-carboxylate reductase(nadh) | 1-Pyrroline-5-carboxylate + 2 H+ + NADH => NAD+ + L-Proline | cytosol | 1.5.99.8 | WP_004504589.1 | -
N-acetylglutamate synthase | Acetyl-CoA + L-Glutamate => N-Acetyl-L-glutamate + CoA + H+ | cytosol | 2.3.1.1 | WP_004508698.1 | -
Acetylglutamate kinase | N-Acetyl-L-glutamate + ATP => N-Acetyl-L-glutamyl 5-phosphate + ADP | cytosol | 2.7.2.8 | WP_004506561.1 | -
N-acetyl-g-glutamyl-phosphate reductase | N-Acetyl-L-glutamate 5-semialdehyde + NADP+ + Phosphate <=> N-Acetyl-L-glutamyl 5-phosphate + H+ + NADPH | cytosol | 1.2.1.38 | WP_004504782.1 | -
Acetylornithine transaminase | N2-Acetyl-L-ornithine + 2-Oxoglutarate <=> N-Acetyl-L-glutamate 5-semialdehyde + L-Glutamate | cytosol | 2.6.1.11 | WP_004504830.1 | -
Glutamate 5-kinase | ATP + L-Glutamate => ADP + L-Glutamate 5-phosphate | cytosol | 2.7.2.11 | WP_085988193.1 | -
Glutamate-5-semialdehyde dehydrogenase | L-Glutamate 5-phosphate + H+ + NADPH => L-Glutamate 5-semialdehyde + NADP+ + Phosphate | cytosol | 1.2.1.41 | WP_004508407.1 | -
2-keto-4-methylthiobutyrate transamination | L-Glutamate + 2-keto-4-methylthiobutyrate => 2-Oxoglutarate + L-Methionine | cytosol | 2.6.1.5, 2.6.1.57 | WP_004504713.1 | -
Adenosylmethionine decarboxylase | S-Adenosyl-L-methionine + H+ => S-Adenosylmethioninamine + CO2 | cytosol | 4.1.1.50 | WP_004497416.1 | -
Spermidine synthase | S-Adenosylmethioninamine + Putrescine => 5-Methylthioadenosine + H+ + Spermidine | cytosol | 2.5.1.16 | WP_004505981.1 or WP_004507540.1 | -
5  methylthioadenosine phosphorylase | 5-Methylthioadenosine + Phosphate => Adenine + 5-Methylthio-5-deoxy-D-ribose 1-phosphate | cytosol | 2.4.2.28 | WP_004507742.1 | -
5-methylthioribose-1-phosphate isomerase | 5-Methylthio-5-deoxy-D-ribose 1-phosphate <=> 5-Methylthio-5-deoxy-D-ribulose 1-phosphate | cytosol | 5.3.1.23 | WP_004506333.1 | -
5-Methylthio-5-deoxy-D-ribulose 1-phosphate dehydratase | 5-Methylthio-5-deoxy-D-ribulose 1-phosphate => H2O + 2,3-diketo-5-methylthio-1-phosphopentane | cytosol | 4.2.1.109 | WP_004507501.1 | -
2,3-diketo-5-methylthio-1-phosphopentane degradation reaction | 3 H2O + 2 NAD+ + 2,3-diketo-5-methylthio-1-phosphopentane => Formate + 4 H+ + 2 NADH + Phosphate + 2-keto-4-methylthiobutyrate | cytosol | - | - | -
Carbamoyl-phosphate synthase (glutamine-hydrolysing) | 2 ATP + L-Glutamine + H2O + Bicarbonate => 2 ADP + Carbamoyl phosphate + L-Glutamate + 2 H+ + Phosphate | cytosol | 6.3.5.5 | WP_004504618.1 or WP_004506689.1 or WP_004506801.1 or (WP_004504618.1 and WP_004506801.1) | -
Succinate-semialdehyde dehydrogenase (NADP) | H2O + NADP+ + Succinic semialdehyde => 2 H+ + NADPH + Succinate | cytosol | 1.2.1.79 | - | -

Genes: WP_004506561.1, WP_004508698.1, WP_004504830.1, WP_004497416.1, WP_004504782.1, WP_051058828.1, WP_004508699.1, WP_004504618.1, WP_004506689.1, WP_004506801.1, WP_004508407.1, WP_085988193.1, WP_004507501.1, WP_004507742.1, WP_004506333.1, WP_004506370.1, WP_004504589.1, WP_004505981.1, WP_004507540.1, WP_004504713.1

Subsystem: Arginine and proline metabolism